L-threonine biosynthesis in Tetzosporium hominis

Class: Amino-acid biosynthesis. Proteins placed by automatic annotation (unreviewed entries).

Sub-pathway: L-threonine from L-aspartate
Step 1 of 5: aspartate kinase (EC 2.7.2.4). Genes: CF394_14960 (A0A264VZL3), CF394_12955 (A0A264W149)
  L-aspartate + ATP = 4-phospho-L-aspartate + ADP [RHEA:23776]
Step 2 of 5: aspartate-semialdehyde dehydrogenase (EC 1.2.1.11). Genes: asd (CF394_02440, A0A264W6T3)
  L-aspartate 4-semialdehyde + phosphate + NADP(+) = 4-phospho-L-aspartate + NADPH + H(+) [RHEA:24284]
Step 3 of 5: homoserine dehydrogenase (EC 1.1.1.3). Genes: CF394_14325 (A0A264VZV8)
  L-homoserine + NADP(+) = L-aspartate 4-semialdehyde + NADPH + H(+) [RHEA:15761]
Step 4 of 5: homoserine kinase (EC 2.7.1.39). Genes: thrB (CF394_09220, A0A264W2X5)
  L-homoserine + ATP = O-phospho-L-homoserine + ADP + H(+) [RHEA:13985]
Step 5 of 5: threonine synthase (EC 4.2.3.1). Genes: CF394_09225 (A0A264W2Z2)
  O-phospho-L-homoserine + H2O = L-threonine + phosphate [RHEA:10840]
